Organism: Solanum lycopersicum
Source: MapMan bin assignment (MapMan store resource 539)

Genes assigned to this bin (16):
- ST4.1 (probable sulfate transporter 4.2-like)
- LOC101267799 (sulfate transporter 2.1-like)
- LOC101264062 (sulfate transporter 3.1)
- LOC101248282 (probable sulfate transporter 3.4)
- ST2 (sulfate transporter 2)
- LOC101256192 (sulfate transporter 3.1-like)
- LOC101253320 (sulfate transporter 3.1-like)
- ST1 (sulfate transporter 1)
- LOC101246241 (sulfate transporter 1.3)
- Solyc05g007980
- Solyc12g043040
- Solyc12g006950
- LOC101251560 (low affinity sulfate transporter 3-like)
- LOC101245923 (probable sulfate transporter 3.5)
- Solyc12g043030
- LOC101245940 (low affinity sulfate transporter 3)

MapMan bin: Solute transport > carrier-mediated transport > APC superfamily > SulP family > sulfate transporter (SULTR)
Identifier: 24.2.3.1.1
Parent bin: Solute transport > carrier-mediated transport > APC superfamily > SulP family
